Carotenoid biosynthesis - Usitatibacter palustris
KEGG pathway upl00906
Organism: Usitatibacter palustris (Prokaryotes > Bacteria > Betaproteobacteria > Usitatibacter)
Derived from the reference map by orthology, which does not show that the pathway is active here.
Class: Metabolism > Metabolism of terpenoids and polyketides

Reactions:
Geranylgeranyl diphosphate => Prephytoene diphosphate. 2 Geranylgeranyl diphosphate <=> Diphosphate + Prephytoene diphosphate (R02065, EC 2.5.1.32). Catalysed by 15-cis-phytoene synthase: crtB (DSM104440_02479).
Prephytoene diphosphate => 15-cis-Phytoene. Prephytoene diphosphate <=> Diphosphate + 15-cis-Phytoene (R04218, EC 2.5.1.32). Catalysed by 15-cis-phytoene synthase: crtB.
Prephytoene diphosphate => 15-cis-Phytoene. Prephytoene diphosphate <=> all-trans-Phytoene + Diphosphate (R07270, EC 2.5.1.32). Catalysed by 15-cis-phytoene synthase: crtB.
